Pathway: Inositol phosphate metabolism - Helicobacter cinaedi PAGU611
KEGG pathway hcp00562
Organism: Helicobacter cinaedi PAGU611 (Prokaryotes > Bacteria > Campylobacterota > Helicobacter)
Projected from a reference pathway through KEGG orthologs, so not all of it need apply to this organism.
Class: Metabolism > Carbohydrate metabolism

Reactions
* 1D-myo-Inositol 3-phosphate => myo-Inositol. 1D-myo-Inositol 3-phosphate + H2O <=> myo-Inositol + Orthophosphate (R01187, EC 3.1.3.25). Catalysed by myo-inositol-1(or 4)-monophosphatase: suhB (HCN_1999).
* Inositol 1-phosphate => myo-Inositol. Inositol 1-phosphate + H2O <=> myo-Inositol + Orthophosphate (R01185, EC 3.1.3.25). Catalysed by myo-inositol-1(or 4)-monophosphatase: suhB.
* Glycerone phosphate => D-Glyceraldehyde 3-phosphate. D-Glyceraldehyde 3-phosphate <=> Glycerone phosphate (R01015, EC 5.3.1.1). Catalysed by triosephosphate isomerase (TIM): tpiA (HCN_1901).
* myo-Inositol 4-phosphate => myo-Inositol. myo-Inositol 4-phosphate + H2O <=> myo-Inositol + Orthophosphate (R01186, EC 3.1.3.25). Catalysed by myo-inositol-1(or 4)-monophosphatase: suhB.
